Cell cycle organisation > mitosis and meiosis > chromatin condensation > condensin II complex > component CAP-D2B
Beta vulgaris, MapMan bin assignment (PLAZA 5.0)

Identifier: 13.3.1.3.1
Parent bin: Cell cycle organisation > mitosis and meiosis > chromatin condensation > condensin II complex

Genes assigned to this bin (1):
- EL10Ac3g06610
